Organism: Danio rerio

Inferred computationally, by protein orthology, from the curated human pathway; names of forms and residue numbers follow that pathway's proteins.

Steps:

Step 1: C9 binds C5b:C6:C7:C8
Inputs: C5b:C6:C7:C8 [plasma membrane] + 12 C9(22-559) [extracellular region]
Outputs: Membrane Attack Complex [plasma membrane]
Inhibited by: CLU:C5b:C6:C7, C8, C9 [extracellular region]
Where:
  C5b:C6:C7:C8 = complex of C5b, C8, Ghost homologue of C6, C7
  C5b = complex of c5(752-1676), c5(19-673)
  C8 = complex of C8G, C8A, C8B
  Membrane Attack Complex = complex of C5b, C8, 12 C9(22-559), Ghost homologue of C6, C7
  CLU:C5b:C6:C7, C8, C9 = complex of CLU, C5b:C6:C7, C8, C9
  CLU = complex of CLU(228-449), CLU(23-227)
  C5b:C6:C7, C8, C9 = any of C8, C9(22-559)
PMID: 6177822, 8232323

Members (7): A0A8M9PWA7, F1Q6F3, c5, c8b, c8g, c9, clu

Name of the pathway: Terminal pathway of complement
Reactome R-DRE-166665

Parent pathway: Complement cascade